# Ribosome - Fusarium musae
KEGG pathway fmu03010
Organism: Fusarium musae (Eukaryotes > Fungi > Ascomycetes > Sordariomycetes)
Derived from the reference map by orthology, which does not show that the pathway is active here.
Class: Genetic Information Processing > Translation

## Genes
  RPS0 (J7337_009985): structural constituent of ribosome [K02998]
  RPS2 (J7337_000398): 40S ribosomal protein [K02981]
  RPS3 (J7337_009714): 40S ribosomal protein S3 [K02985]
  RPS1 (J7337_003167): ribosomal 40S subunit protein S1B [K02984]
  RPS4 (J7337_008300): 40S ribosomal protein S4 [K02987]
  RPS5 (J7337_006688): ribosomal protein S5 [K02989]
  J7337_001407: hypothetical protein [K02991]
  CRP15 (J7337_002231): 40S ribosomal protein S7 [K02993]
  RPS8A (J7337_001404): ribosomal protein S8A [K02995]
  RPS9 (J7337_008837): 40S ribosomal protein S9 [K02997]
  J7337_006972: hypothetical protein [K02947]
  RPS11A (J7337_001454): ribosomal 40S subunit protein S11A [K02949]
  RPS12 (J7337_002477): 40S ribosomal protein S12 [K02951]
  RPS13 (J7337_002825): ribosomal 40S subunit protein S13 [K02953]
  RPS14 (J7337_005184): ribosomal protein S14, S11 [K02955]
  RPS15 (J7337_001141): ribosomal protein S15 [K02958]
  CRP27 (J7337_002476): 40S ribosomal protein S22 [K02957]
  RPS16 (J7337_011595): 40S ribosomal protein S16 [K02960]
  RPS17 (J7337_009508): 40S ribosomal protein S17 [K02962]
  RPS18 (J7337_002658): ribosomal 40S subunit protein S18B [K02964]
  RPS19 (J7337_005286): 40S ribosomal protein S19 [K02966]
  RPS20 (J7337_009653): 40S ribosomal protein S20 [K02969]
  CRP7 (J7337_001579): 40S ribosomal protein S21 [K02971]
  CRP28 (J7337_009800): 40S ribosomal protein S23 [K02973]
  J7337_011956: hypothetical protein [K02974]
  RPS25 (J7337_006689): 40S ribosomal protein S25 [K02975]
  RPS26 (J7337_010033): 40S ribosomal protein S26 [K02976]
  CRP6 (J7337_004318): 40S ribosomal protein S27 [K02978]
  RPS28 (J7337_000630): 40S ribosomal protein S28 [K02979]
  RPS29 (J7337_002966): 40S ribosomal protein S29 [K02980]
  J7337_003588: hypothetical protein [K02983]
  CPC2 (J7337_005506): cross-pathway control WD-repeat protein cpc2 [K14753]
  J7337_007017: hypothetical protein [K02967]
  J7337_004250: hypothetical protein [K02986]
  J7337_001421: hypothetical protein [K02988]
  J7337_005421: hypothetical protein [K02990]
  J7337_008430: hypothetical protein [K02992]
  J7337_000491: hypothetical protein [K02994]
  MRP9 (J7337_003094): 37S ribosomal protein S9, mitochondrial [K02996]
  RSM10 (J7337_005179): mitochondrial 37S ribosomal protein rsm10 [K02946]
  J7337_005457: hypothetical protein [K02948]
  J7337_004515: hypothetical protein [K02950]
  J7337_003130: hypothetical protein [K02952]
  J7337_001771: hypothetical protein [K02954]
  CYT21 (J7337_003992): Ribosomal protein S16, mitochondrial [K02959]
  J7337_007124: hypothetical protein [K02961]
  J7337_005902: hypothetical protein [K02963]
  RSM19 (J7337_000243): mitochondrial ribosomal small subunit component [K02965]
  J7337_000217: hypothetical protein [K17402]
  J7337_002884: hypothetical protein [K17408]
  J7337_006935: hypothetical protein [K17411]
  J7337_005589: hypothetical protein [K17413]
  J7337_006129: hypothetical protein [K27290]
  J7337_009822: hypothetical protein [K17417]
  RPL3 (J7337_006993): 60S ribosomal protein L3 [K02925]
  J7337_002970: hypothetical protein [K02930]
  RPL5 (J7337_005647): 60S ribosomal protein L5 [K02932]
  J7337_000872: hypothetical protein [K02934]
  RPL7 (J7337_005183): 60S ribosomal protein L7 [K02937]
  RPL8 (J7337_008494): 60S ribosomal protein L8 [K02936]
  RPL2_2 (J7337_002696): 60S ribosomal protein L2 [K02938]
  RPL9B (J7337_000741): 60S ribosomal protein L9B [K02940]
  CRP74 (J7337_002687): 60S ribosomal protein L10a [K02865]
  RPL11 (J7337_000808): 60S ribosomal protein L11 [K02868]
  RPL12 (J7337_010658): 60S ribosomal protein L12 [K02870]
  J7337_008700: hypothetical protein [K02873]
  CRP46 (J7337_010437): 60S ribosomal protein L16 [K02872]
  J7337_008590: hypothetical protein [K02875]
  RPL15 (J7337_001277): 60S ribosomal protein L15 [K02877]
  RPL17 (J7337_010614): 60S ribosomal protein L17 [K02880]
  J7337_005502: hypothetical protein [K02883]
  RPL20A (J7337_000367): 60S ribosomal protein L20A [K02882]
  RPL19A (J7337_005510): 60S ribosomal protein L19A [K02885]
  J7337_008836: hypothetical protein [K02889]
  RPL22 (J7337_005719): 60S ribosomal protein L22 [K02891]
  RPL23A_1 (J7337_001585): 60S ribosomal protein L23A [K02894]
  RPL23A_2 (J7337_005227): 60S ribosomal protein L23A [K02893]
  RLP24 (J7337_002388): ATPase-activating ribosome biosynthesis protein [K02896]
  RPL24 (J7337_008343): 60S ribosomal protein L24 [K02896]
  RPL26 (J7337_009918): 60S ribosomal protein L26 [K02898]
  J7337_006669: hypothetical protein [K02901]
  60S_2 (J7337_010799): 60s acidic ribosomal protein P2 [K02900]
  J7337_005218: hypothetical protein [K02903]
  RPL29 (J7337_009778): 60S ribosomal protein L29 [K02905]
  RPL30 (J7337_005877): 60S ribosomal protein L30 [K02908]
  RPL31 (J7337_000392): 60S ribosomal protein L31 [K02910]
  CRP63 (J7337_011596): 60S ribosomal protein L32 [K02912]
  RPL34B (J7337_011609): 60S ribosomal protein L34B [K02915]
  RPL35 (J7337_000866): 60S ribosomal protein L35 [K02918]
  J7337_000614: hypothetical protein [K02917]
  RPL36 (J7337_000654): 60S ribosomal protein L36 [K02920]
  RPL37 (J7337_008350): 60S ribosomal protein L37 [K02922]
  RPL38 (J7337_006562): 60S ribosomal protein L38 [K02923]
  J7337_002684: hypothetical protein [K02924]
  RPL44 (J7337_005809): 40s ribosomal protein L44e [K02929]
  J7337_002590: hypothetical protein [K02941]
  ALTA12 (J7337_006002): 60S acidic ribosomal protein P1 [K02942]
  60S_1 (J7337_009541): 60s acidic ribosomal protein P2 [K02943]
  J7337_006543: hypothetical protein [K02863]
  J7337_000603: hypothetical protein [K02886]
  J7337_000341: hypothetical protein [K02906]
  J7337_009319: hypothetical protein [K02926]
  J7337_003014: hypothetical protein [K02931]
  J7337_004087: hypothetical protein [K02933]
  J7337_005490: hypothetical protein [K02864]
  J7337_004611: hypothetical protein [K02867]
  J7337_002440: hypothetical protein [K02935]
  J7337_011584: hypothetical protein [K02871]
  J7337_005410: hypothetical protein [K02876]
  J7337_005611: hypothetical protein [K02879]
  J7337_002468: hypothetical protein [K02884]
  J7337_000757: hypothetical protein [K02888]
  J7337_004594: hypothetical protein [K02892]
  J7337_011869: hypothetical protein [K02895]
  J7337_009811: hypothetical protein [K02902]
  J7337_006707: hypothetical protein [K02907]
  J7337_006571: hypothetical protein [K02914]
  J7337_001365: hypothetical protein [K02919]
  J7337_011517: hypothetical protein [K17421]
  J7337_008224: hypothetical protein [K17422]
  J7337_002368: hypothetical protein [K17424]
  J7337_002523: hypothetical protein [K17427]
  J7337_004651: hypothetical protein [K17428]
  J7337_006741: hypothetical protein [K17430]
  J7337_000893: hypothetical protein [K17435]
  J7337_001204: hypothetical protein [K15033; EC 3.1.1.29]
  J7337_009314: hypothetical protein [K17437]
  J7337_002611: hypothetical protein [K17438]
  J7337_009320: hypothetical protein [K17439]
  J7337_006974: hypothetical protein [K17440]
